Organism: Bifidobacterium choloepi. Proteins placed by automatic annotation (unreviewed entries).

Sub-pathway: IMP from 5-formamido-1-(5-phospho-D-ribosyl)imidazole-4-carboxamide
Step 1 of 1: IMP cyclohydrolase (EC 3.5.4.10); phosphoribosylaminoimidazolecarboxamide formyltransferase (EC 2.1.2.3). Genes: purH (F6S87_00420, A0A6I5NC35)
  IMP + H2O = 5-formamido-1-(5-phospho-D-ribosyl)imidazole-4-carboxamide [RHEA:18445]
  (6R)-10-formyltetrahydrofolate + 5-amino-1-(5-phospho-beta-D-ribosyl)imidazole-4-carboxamide = 5-formamido-1-(5-phospho-D-ribosyl)imidazole-4-carboxamide + (6S)-5,6,7,8-tetrahydrofolate [RHEA:22192]

Sub-pathway: N(1)-(5-phospho-D-ribosyl)glycinamide from 5-phospho-alpha-D-ribose 1-diphosphate
Step 1 of 2: amidophosphoribosyltransferase (EC 2.4.2.14). Genes: purF (F6S87_02070, A0A6I5NAA8)
  5-phospho-beta-D-ribosylamine + L-glutamate + diphosphate = 5-phospho-alpha-D-ribose 1-diphosphate + L-glutamine + H2O [RHEA:14905]
Step 2 of 2: phosphoribosylamine--glycine ligase (EC 6.3.4.13). Genes: purD (F6S87_02080, A0A6I5NKR2)
  5-phospho-beta-D-ribosylamine + glycine + ATP = N(1)-(5-phospho-beta-D-ribosyl)glycinamide + ADP + phosphate + H(+) [RHEA:17453]

Sub-pathway: N(2)-formyl-N(1)-(5-phospho-D-ribosyl)glycinamide from N(1)-(5-phospho-D-ribosyl)glycinamide (formate route)
Step 1 of 1: phosphoribosylglycinamide formyltransferase 2 (EC 6.3.1.21). Genes: purT (F6S87_02000, A0A6I5MYR8)
  N(1)-(5-phospho-beta-D-ribosyl)glycinamide + formate + ATP = N(2)-formyl-N(1)-(5-phospho-beta-D-ribosyl)glycinamide + ADP + phosphate + H(+) [RHEA:24829]

Sub-pathway: 5-amino-1-(5-phospho-D-ribosyl)imidazole from N(2)-formyl-N(1)-(5-phospho-D-ribosyl)glycinamide
Step 2 of 2: phosphoribosylformylglycinamidine cyclo-ligase (EC 6.3.3.1). Genes: purM (F6S87_02075, A0A6I5N6K3)
  2-formamido-N(1)-(5-O-phospho-beta-D-ribosyl)acetamidine + ATP = 5-amino-1-(5-phospho-beta-D-ribosyl)imidazole + ADP + phosphate + H(+) [RHEA:23032]

Sub-pathway: 5-amino-1-(5-phospho-D-ribosyl)imidazole-4-carboxylate from 5-amino-1-(5-phospho-D-ribosyl)imidazole (N5-CAIR route)
Step 1 of 2: 5-(carboxyamino)imidazole ribonucleotide synthase (EC 6.3.4.18). Genes: purK (F6S87_02115, A0A6I5MYT4)
  5-amino-1-(5-phospho-beta-D-ribosyl)imidazole + hydrogencarbonate + ATP = 5-carboxyamino-1-(5-phospho-D-ribosyl)imidazole + ADP + phosphate + 2 H(+) [RHEA:19317]
Step 2 of 2: 5-(carboxyamino)imidazole ribonucleotide mutase (EC 5.4.99.18). Genes: purE (F6S87_02120, A0A6I5MXW7)
  5-carboxyamino-1-(5-phospho-D-ribosyl)imidazole + H(+) = 5-amino-1-(5-phospho-D-ribosyl)imidazole-4-carboxylate [RHEA:13193]

Sub-pathway: 5-amino-1-(5-phospho-D-ribosyl)imidazole-4-carboxamide from 5-amino-1-(5-phospho-D-ribosyl)imidazole-4-carboxylate
Step 1 of 2: phosphoribosylaminoimidazolesuccinocarboxamide synthase (EC 6.3.2.6). Genes: purC (F6S87_02010, A0A6I5N196)
  5-amino-1-(5-phospho-D-ribosyl)imidazole-4-carboxylate + L-aspartate + ATP = (2S)-2-[5-amino-1-(5-phospho-beta-D-ribosyl)imidazole-4-carboxamido]succinate + ADP + phosphate + 2 H(+) [RHEA:22628]

Pathway: IMP biosynthesis via de novo pathway (purine metabolism) in Bifidobacterium choloepi.
